Isoleucine, leucine, valine biosynthesis in Lentibacter algarum SH36

Genome GCF_030159915.1 (Alphaproteobacteria); 11 of 11 orthologous groups present.

- IlvA, Threonine deaminase (COG1171; EC 4.3.1.19): LentiSH36_RS00110 (WP_089886877.1, 306 aa), LentiSH36_RS02530 (WP_089887610.1, 335 aa), LentiSH36_RS05640 (WP_089891381.1, 339 aa), LentiSH36_RS08220 (WP_089891551.1, 323 aa), LentiSH36_RS14360 (WP_089893892.1, 412 aa)
- IlvB, Acetolactate synthase large subunit (COG0028; EC 2.2.1.6): LentiSH36_RS00100 (WP_089886873.1, 591 aa), LentiSH36_RS07715 (WP_089890316.1, 584 aa), LentiSH36_RS10475 (WP_089894474.1, 184 aa), LentiSH36_RS10560 (WP_089891703.1, 185 aa), LentiSH36_RS13220 (WP_271437279.1, 529 aa), LentiSH36_RS13655 (WP_271437314.1, 540 aa)
- IlvH, Acetolactate synthase small subunit (COG0440; EC 2.2.1.6): LentiSH36_RS07720 (WP_089890313.1, 189 aa)
- IlvC, Ketol-acid reductoisomerase (COG0059; EC 1.1.1.86): LentiSH36_RS03405 (WP_089887882.1, 340 aa)
- IlvD, Dihydroxyacid dehydratase (COG0129; EC 4.2.1.9): LentiSH36_RS00165 (WP_089886894.1, 609 aa), LentiSH36_RS11710 (WP_089892352.1, 585 aa)
- LeuA, Isopropylmalate synthase (COG0119; EC 2.3.3.13): LentiSH36_RS04790 (WP_089888322.1, 288 aa), LentiSH36_RS07390 (WP_089890474.1, 535 aa), LentiSH36_RS09230 (WP_089889499.1, 520 aa)
- LeuC, 3-isopropylmalate dehydratase large subunit (COG0065; EC 4.2.1.33): LentiSH36_RS11830 (WP_089892398.1, 467 aa)
- LeuD, 3-isopropylmalate dehydratase small subunit (COG0066; EC 4.2.1.33): LentiSH36_RS11835 (WP_089892401.1, 201 aa)
- IlvE, Branched-chain amino acid aminotransferase (COG0115; EC 2.6.1.42): LentiSH36_RS03180 (WP_089887808.1, 288 aa), LentiSH36_RS12540 (WP_089892792.1, 287 aa), LentiSH36_RS13245 (WP_089893213.1, 288 aa), LentiSH36_RS14385 (WP_089893901.1, 301 aa)
- AspB, Alanine aminotransferase (COG0436; EC 2.6.1.2): LentiSH36_RS04270 (WP_089888165.1, 400 aa), LentiSH36_RS06570 (WP_089890860.1, 391 aa), LentiSH36_RS07400 (WP_089891608.1, 389 aa), LentiSH36_RS07760 (WP_089890291.1, 379 aa), LentiSH36_RS14530 (WP_271437372.1, 392 aa)
- TyrB, Aromatic amino acid transferase (COG1448; EC 2.6.1.57): LentiSH36_RS13500 (WP_271437292.1, 394 aa), LentiSH36_RS13685 (WP_284260949.1, 395 aa)
